Dimethylallyl diphosphate biosynthesis in Glossina brevipalpis

Class: Isoprenoid biosynthesis. Proteins placed by automatic annotation (unreviewed entries).

Sub-pathway: dimethylallyl diphosphate from isopentenyl diphosphate
Step 1 of 1: isopentenyl-diphosphate Delta-isomerase (EC 5.3.3.2). Genes: GBRI036856 (A0A1A9WY08)
  isopentenyl diphosphate = dimethylallyl diphosphate [RHEA:23284]
